Sec pathway in Thiohalocapsa PB-PSB1

Genome GCA_016745215.1 (Gammaproteobacteria); 8 of 9 orthologous groups present.

- SecA, Preprotein translocase subunit SecA (COG0653): N838_09455 (QQO53545.1, 657 aa), N838_27410 (QQO56540.1, 943 aa)
- SecB, Preprotein translocase subunit SecB (COG1952): N838_09515 (QQO57768.1, 163 aa)
- SecE, Preprotein translocase subunit SecE (COG0690): N838_21940 (QQO55612.1, 125 aa)
- SecG, Protein translocase subunit SecG (COG1314): N838_20970 (QQO55452.1, 193 aa)
- SecY, Preprotein translocase subunit SecY (COG0201): N838_21775 (QQO55582.1, 450 aa)
- Srp, Signal recognition particle GTPase Srp/Ffh (COG0541): N838_12095 (QQO53984.1, 459 aa)
- FtsY, Signal recognition particle GTPase FtsY (COG0552): N838_22495 (QQO55706.1, 385 aa)
- YidC, Membrane protein insertase Oxa1/YidC/SpoIIIJ (COG0706): N838_33645 (QQO57563.1, 563 aa)
Not found in this genome: Oxa1 (COG1422)
